Inositol phosphate metabolism in unclassified Christensenellaceae-Catabacteriaceae (metagenomic species pangenome msp_0751)
Subsystem of Gut microbiome atlas model msp_0751, a genome-scale metabolic model of unclassified Christensenellaceae-Catabacteriaceae (metagenomic species pangenome msp_0751). It holds 3 reactions.
The model file names no subsystems; reactions are grouped by the subsystem or pathway that their identifiers have in BiGG, VMH, KEGG or MetaCyc, so a group may be only a fragment of its pathway.

- H2O + Inositol 1-phosphate => Phosphate + H+ + L-Inositol in the cytosol. myo-Inositol 1-phosphate phosphahydrolase (EC 3.1.3.25), no gene assigned.
- H2O + Inositol 4-phosphate => Phosphate + H+ + L-Inositol in the cytosol. myo-Inositol 4-phosphate phosphahydrolase (EC 3.1.3.25), no gene assigned.
- 2-Inosose => H2O + DKDI in the cytosol. 2,4,6/3,5-Pentahydroxycyclohexanone hydro-lyase (EC 4.2.1.44), no gene assigned.